Organism: Carica papaya
Source: MapMan bin assignment (PLAZA 5.0)

Genes assigned to this bin (2):
- Cpa.g.sc27.45
- Cpa.g.sc39.10

MapMan bin: Cell cycle organisation > mitosis and meiosis > meiotic recombination > meiotic initiation > chromosome axis protein (ASY4)
Identifier: 13.3.5.1.6
Parent bin: Cell cycle organisation > mitosis and meiosis > meiotic recombination > meiotic initiation
